Nicotinate and nicotinamide metabolism - Shouchella clausii
KEGG pathway bcl00760
Organism: Shouchella clausii (Prokaryotes > Bacteria > Bacilli > Shouchella)
Derived from the reference map by orthology, which does not show that the pathway is active here.
Class: Metabolism > Metabolism of cofactors and vitamins

NAD biosynthesis, aspartate => quinolinate => NAD (module M00115, complete in this genome)
Step 1: L-Aspartate => Iminoaspartate. L-Aspartate + Oxygen <=> Iminoaspartate + Hydrogen peroxide (R00481, EC 1.4.3.16). Catalysed by L-aspartate oxidase: nadB (ABC1547).
Step 2: Iminoaspartate => Quinolinate. Quinolinate + 2 H2O + Orthophosphate <=> Iminoaspartate + Glycerone phosphate (R04292, EC 2.5.1.72). Catalysed by quinolinate synthase: nadA (ABC1549).
Step 3: Quinolinate => Nicotinate D-ribonucleotide. Nicotinate D-ribonucleotide + Diphosphate + CO2 <=> Quinolinate + 5-Phospho-alpha-D-ribose 1-diphosphate (R03348, EC 2.4.2.19). Catalysed by nicotinate-nucleotide pyrophosphorylase (carboxylating): nadC (ABC1548).
Step 4: Nicotinate D-ribonucleotide <=> Deamino-NAD+. ATP + Nicotinate D-ribonucleotide <=> Diphosphate + Deamino-NAD+ (R03005, EC 2.7.7.18). Catalysed by nicotinate-nucleotide adenylyltransferase: nadD (ABC1640).
Step 5: Deamino-NAD+ => NAD+. ATP + Deamino-NAD+ + Ammonia <=> AMP + Diphosphate + NAD+ (R00189, EC 6.3.1.5). Catalysed by NAD+ synthase: nadE (ABC2151).

Further reactions
  Succinate semialdehyde => Succinate. Succinate semialdehyde + NAD+ + H2O <=> Succinate + NADH + H+ (R00713, EC 1.2.1.16). Catalysed by succinate-semialdehyde dehydrogenase / glutarate-semialdehyde dehydrogenase: ABC0331, gabD (ABC1452).
  Succinate semialdehyde => Succinate. Succinate semialdehyde + NADP+ + H2O <=> Succinate + NADPH + H+ (R00714, EC 1.2.1.16, 1.2.1.79). Catalysed by succinate-semialdehyde dehydrogenase / glutarate-semialdehyde dehydrogenase: ABC0331, gabD.
  Nicotinate D-ribonucleotide <=> Nicotinate. Nicotinate D-ribonucleotide + Diphosphate + ADP + Orthophosphate <=> Nicotinate + 5-Phospho-alpha-D-ribose 1-diphosphate + ATP + H2O + H+ (R01724, EC 6.3.4.21). Catalysed by nicotinate phosphoribosyltransferase: ABC3966.
  Nicotinate D-ribonucleotide => Nicotinate D-ribonucleoside. Nicotinate D-ribonucleotide + H2O <=> Nicotinate D-ribonucleoside + Orthophosphate (R03346, EC 3.1.3.5). Catalysed by 5'-nucleotidase / UDP-sugar diphosphatase: ABC0966.
  Nicotinate D-ribonucleoside <=> Nicotinate. Nicotinate D-ribonucleoside + Orthophosphate <=> Nicotinate + alpha-D-Ribose 1-phosphate + H+ (R02295, EC 2.4.2.1). Catalysed by purine-nucleoside phosphorylase: pupG (ABC3722); purine-nucleoside phosphorylase: deoD (ABC4021).
  Nicotinamide D-ribonucleotide <=> NAD+. ATP + Nicotinamide D-ribonucleotide <=> Diphosphate + NAD+ (R00137, EC 2.7.7.18). Catalysed by nicotinate-nucleotide adenylyltransferase: nadD.
  NAD+ => NADP+. ATP + NAD+ <=> ADP + NADP+ (R00104, EC 2.7.1.23). Catalysed by NAD+ kinase: ABC2519.
  NAD+ => Nicotinamide. NAD+ + Histone N6-acetyl-L-lysine + H2O <=> Nicotinamide + Histone-L-lysine + O-Acetyl-ADP-ribose + H+ (R10633, EC 2.3.1.286). Catalysed by NAD-dependent protein deacetylase/lipoamidase: ABC0638.
  NAD+ => Nicotinamide. NAD+ + Protein N6-acetyl-L-lysine + H2O <=> Nicotinamide + Protein lysine + O-Acetyl-ADP-ribose + H+ (R10634, EC 2.3.1.286). Catalysed by NAD-dependent protein deacetylase/lipoamidase: ABC0638.
  Nicotinamide D-ribonucleotide => Nicotinamide-beta-riboside. Nicotinamide D-ribonucleotide + H2O <=> Nicotinamide-beta-riboside + Orthophosphate (R02323, EC 3.1.3.5). Catalysed by 5'-nucleotidase / UDP-sugar diphosphatase: ABC0966.
  Nicotinamide-beta-riboside <=> Nicotinamide. Nicotinamide-beta-riboside + Orthophosphate <=> Nicotinamide + alpha-D-Ribose 1-phosphate (R02294, EC 2.4.2.1). Catalysed by purine-nucleoside phosphorylase: pupG; purine-nucleoside phosphorylase: deoD.

Compounds on the reference map, across all species
NAD+; NADP+; Pyruvate; Succinate; L-Aspartate; Glycerone phosphate; Fumarate; Nicotinamide; Propanoate; Succinate semialdehyde; Nicotinate; 4-Aminobutanoate; Nicotinamide D-ribonucleotide; Nicotine; Deamino-NAD+; 2,3-Dimethylmaleate; 6-Hydroxynicotinate; (S)-6-Hydroxynicotine; 2,5-Dihydroxypyridine; Nicotinate D-ribonucleotide; 6-Hydroxypseudooxynicotine; Maleic acid; Maleamate; Methylitaconate; 1-Methylnicotinamide; 2-Methyleneglutarate; (R)-6-Hydroxynicotine; 2,6-Dihydroxypyridine; Nicotinamide-beta-riboside; 2,3,6-Trihydroxypyridine; (2R,3S)-2,3-Dimethylmalate; Quinolinate; 6-Oxo-1,4,5,6-tetrahydronicotinate; Nicotinurate; Iminoaspartate; Nicotinate D-ribonucleoside; N1-Methyl-2-pyridone-5-carboxamide; N1-Methyl-4-pyridone-5-carboxamide; 1-Methylpyrrolinium; 2,6-Dihydroxynicotinate; 2,6-Dihydroxypseudooxynicotine; 4-Methylaminobutyrate; 2,6-Dihydroxy-N-methylmyosmine; Blue pigment; 2-Formylglutarate; (R)-Nicotine; (S)-2-(Hydroxymethyl)glutarate; N-Formylmaleamic acid; 4-Oxo-1-(3-pyridyl)-1-butanone; 3-Succinoylpyridine; 6-Hydroxy-3-succinoylpyridine; Pseudooxynicotine; 3,3'-Bipyridine-2,2',5,5',6,6'-hexol; 5-(N-Methyl-4,5-dihydro-1H-pyrrol-2-yl)pyridin-2-ol; N-Methylmyosmine

Modules complete in this genome
  NAD biosynthesis, aspartate => quinolinate => NAD (M00115)

Related pathways
  Citrate cycle (TCA cycle); Alanine, aspartate and glutamate metabolism; Tryptophan metabolism; Pyruvate metabolism; C5-Branched dibasic acid metabolism
